FAD biosynthesis in Myiagra hebetior

Class: Cofactor biosynthesis. Proteins placed by automatic annotation (unreviewed entries).

Sub-pathway: FAD from FMN
Step 1 of 1: FAD synthase (EC 2.7.7.2). Genes: Flad1 (MYIHEB_R13021, A0A7K9JH49)
  FMN + ATP + H(+) = FAD + diphosphate [RHEA:17237]
